Target: Sox4
Organism: Mus musculus (translated from human by orthology)
Identifier: Q06831
Protein name: Transcription factor SOX-4

Regulation collected from pathway and interaction resources:
1. Il5ra (Interleukin-5 receptor subunit alpha) activates Sox4 [NetPath, SIGNOR; PMID 11498591]
2. Sdcbp (Syntenin-1) activates Sox4 [HPRD, NetPath, SIGNOR; PMID 11498591]
3. Ube2i (SUMO-conjugating enzyme UBC9) inhibits Sox4 [HPRD, Lit-BM-17, SPIKE, Wang; PMID 16631117]
4. Ar (Androgen receptor) induces transcription of Sox4 [DoRothEA-A, DoRothEA-reviews, HTRIdb, DoRothEA confidence A; PMID 17721441, 20610535]
5. Cebpa (CCAAT/enhancer-binding protein alpha) represses transcription of Sox4 [PAZAR, SIGNOR, DoRothEA confidence D; PMID 24183681]
6. Erg (Transcriptional regulator ERG) induces transcription of Sox4 [TRRUST, DoRothEA confidence D; PMID 24435928]
7. Fosl2 (Fos-related antigen 2) induces transcription of Sox4 [ExTRI, IntAct, NTNU.Curated, DoRothEA confidence D; PMID 23482931]
8. Foxp3 (Forkhead box protein P3) regulates transcription of Sox4 [HTRIdb; PMID 20554955]
9. Jund (Transcription factor JunD) induces transcription of Sox4 [ExTRI, IntAct, NTNU.Curated, TRRUST, DoRothEA confidence A; PMID 23482931]
10. Kat5 (Histone acetyltransferase KAT5) induces transcription of Sox4 [GOA; PMID 26291311]
11. Sox4 (Transcription factor SOX-4) induces transcription of Sox4 [ExTRI, NTNU.Curated; PMID 16204320]
12. Sox9 (Transcription factor SOX-9) induces transcription of Sox4 [Pavlidis2021; PMID 26525672]
13. Phosphorylation at Ser315 by Gsk3b [PhosphoSite]
14. Phosphorylation at Ser316 by Gsk3b [PhosphoSite]